A KEGG organism pathway
Organism: Pleionea litopenaei (Prokaryotes > Bacteria > other Gammaproteobacteria > Pleionea)
Genes are placed on KEGG's reference pathway by orthology. The organism may not use every step.

Reactions:
* UDP-N-acetyl-alpha-D-glucosamine => UDP-N-acetyl-3-(1-carboxyvinyl)-D-glucosamine. Phosphoenolpyruvate + UDP-N-acetyl-alpha-D-glucosamine <=> UDP-N-acetyl-3-(1-carboxyvinyl)-D-glucosamine + Orthophosphate (R00660, EC 2.5.1.7). Catalysed by UDP-N-acetylglucosamine 1-carboxyvinyltransferase: murA (Q9312_18100).
* UDP-N-acetyl-3-(1-carboxyvinyl)-D-glucosamine => UDP-N-acetylmuramate. UDP-N-acetylmuramate + NAD+ <=> UDP-N-acetyl-3-(1-carboxyvinyl)-D-glucosamine + NADH + H+ (R03191, EC 1.3.1.98). Catalysed by UDP-N-acetylmuramate dehydrogenase: murB (Q9312_09395).
* UDP-N-acetylmuramate => UDP-N-acetylmuramoyl-L-alanine. ATP + UDP-N-acetylmuramate + L-Alanine <=> ADP + Orthophosphate + UDP-N-acetylmuramoyl-L-alanine (R03193, EC 6.3.2.8). Catalysed by UDP-N-acetylmuramate--alanine ligase: murC (Q9312_07095).
* UDP-N-acetylmuramoyl-L-alanine => UDP-N-acetylmuramoyl-L-alanyl-D-glutamate. ATP + UDP-N-acetylmuramoyl-L-alanine + D-Glutamate <=> ADP + Orthophosphate + UDP-N-acetylmuramoyl-L-alanyl-D-glutamate (R02783, EC 6.3.2.9). Catalysed by UDP-N-acetylmuramoylalanine--D-glutamate ligase: murD (Q9312_07110).
* UDP-N-acetylmuramoyl-L-alanyl-gamma-D-glutamyl-L-lysine + D-Alanyl-D-alanine => UDPMurNAc(oyl-L-Ala-D-gamma-Glu-L-Lys-D-Ala-D-Ala). ATP + UDP-N-acetylmuramoyl-L-alanyl-gamma-D-glutamyl-L-lysine + D-Alanyl-D-alanine <=> ADP + Orthophosphate + UDPMurNAc(oyl-L-Ala-D-gamma-Glu-L-Lys-D-Ala-D-Ala) (R04573, EC 6.3.2.10). Catalysed by UDP-N-acetylmuramoyl-tripeptide--D-alanyl-D-alanine ligase: murF (Q9312_07120).
* UDPMurNAc(oyl-L-Ala-D-gamma-Glu-L-Lys-D-Ala-D-Ala) + di-trans,poly-cis-Undecaprenyl phosphate => MurAc(oyl-L-Ala-D-gamma-Glu-L-Lys-D-Ala-D-Ala)-diphospho-undecaprenol. UDPMurNAc(oyl-L-Ala-D-gamma-Glu-L-Lys-D-Ala-D-Ala) + di-trans,poly-cis-Undecaprenyl phosphate <=> UMP + MurAc(oyl-L-Ala-D-gamma-Glu-L-Lys-D-Ala-D-Ala)-diphospho-undecaprenol (R05629, EC 2.7.8.13). Catalysed by phospho-N-acetylmuramoyl-pentapeptide-transferase: mraY (Q9312_07115).
* MurAc(oyl-L-Ala-D-gamma-Glu-L-Lys-D-Ala-D-Ala)-diphospho-undecaprenol => Undecaprenyl-diphospho-N-acetylmuramoyl-(N-acetylglucosamine)-L-alanyl-gamma-D-glutamyl-L-lysyl-D-alanyl-D-alanine. MurAc(oyl-L-Ala-D-gamma-Glu-L-Lys-D-Ala-D-Ala)-diphospho-undecaprenol + UDP-N-acetyl-alpha-D-glucosamine <=> Undecaprenyl-diphospho-N-acetylmuramoyl-(N-acetylglucosamine)-L-alanyl-gamma-D-glutamyl-L-lysyl-D-alanyl-D-alanine + UDP (R05662, EC 2.4.1.227). Catalysed by UDP-N-acetylglucosamine--N-acetylmuramyl-(pentapeptide) pyrophosphoryl-undecaprenol N-acetylglucosamine transferase: murG (Q9312_07100).
* UDP-N-acetylmuramoyl-L-alanyl-D-glutamate => UDP-N-acetylmuramoyl-L-alanyl-gamma-D-glutamyl-meso-2,6-diaminopimelate. ATP + UDP-N-acetylmuramoyl-L-alanyl-D-glutamate + meso-2,6-Diaminoheptanedioate <=> ADP + Orthophosphate + UDP-N-acetylmuramoyl-L-alanyl-gamma-D-glutamyl-meso-2,6-diaminopimelate (R02788, EC 6.3.2.13). Catalysed by UDP-N-acetylmuramoyl-L-alanyl-D-glutamate--2,6-diaminopimelate ligase: Q9312_07125.
* UDP-N-acetylmuramoyl-L-alanyl-gamma-D-glutamyl-meso-2,6-diaminopimelate + D-Alanyl-D-alanine => UDP-N-acetylmuramoyl-L-alanyl-D-glutamyl-6-carboxy-L-lysyl-D-alanyl-D-alanine. ATP + UDP-N-acetylmuramoyl-L-alanyl-gamma-D-glutamyl-meso-2,6-diaminopimelate + D-Alanyl-D-alanine <=> ADP + Orthophosphate + UDP-N-acetylmuramoyl-L-alanyl-D-glutamyl-6-carboxy-L-lysyl-D-alanyl-D-alanine (R04617, EC 6.3.2.10). Catalysed by UDP-N-acetylmuramoyl-tripeptide--D-alanyl-D-alanine ligase: murF.
* UDP-N-acetylmuramoyl-L-alanyl-D-glutamyl-6-carboxy-L-lysyl-D-alanyl-D-alanine + di-trans,poly-cis-Undecaprenyl phosphate => Undecaprenyl-diphospho-N-acetylmuramoyl-L-alanyl-D-glutamyl-meso-2,6-diaminopimeloyl-D-alanyl-D-alanine. UDP-N-acetylmuramoyl-L-alanyl-D-glutamyl-6-carboxy-L-lysyl-D-alanyl-D-alanine + di-trans,poly-cis-Undecaprenyl phosphate <=> UMP + Undecaprenyl-diphospho-N-acetylmuramoyl-L-alanyl-D-glutamyl-meso-2,6-diaminopimeloyl-D-alanyl-D-alanine (R05630, EC 2.7.8.13). Catalysed by phospho-N-acetylmuramoyl-pentapeptide-transferase: mraY.
* Undecaprenyl-diphospho-N-acetylmuramoyl-L-alanyl-D-glutamyl-meso-2,6-diaminopimeloyl-D-alanyl-D-alanine => Undecaprenyl-diphospho-N-acetylmuramoyl-(N-acetylglucosamine)-L-alanyl-D-glutamyl-meso-2,6-diaminopimeloyl-D-alanyl-D-alanine. Undecaprenyl-diphospho-N-acetylmuramoyl-L-alanyl-D-glutamyl-meso-2,6-diaminopimeloyl-D-alanyl-D-alanine + UDP-N-acetyl-alpha-D-glucosamine <=> Undecaprenyl-diphospho-N-acetylmuramoyl-(N-acetylglucosamine)-L-alanyl-D-glutamyl-meso-2,6-diaminopimeloyl-D-alanyl-D-alanine + UDP (R05032, EC 2.4.1.227). Catalysed by UDP-N-acetylglucosamine--N-acetylmuramyl-(pentapeptide) pyrophosphoryl-undecaprenol N-acetylglucosamine transferase: murG.
* UDP-N-acetyl-3-(1-carboxyvinyl)-D-glucosamine => UDP-N-acetylmuramate. UDP-N-acetylmuramate + NADP+ <=> UDP-N-acetyl-3-(1-carboxyvinyl)-D-glucosamine + NADPH + H+ (R03192, EC 1.3.1.98). Catalysed by UDP-N-acetylmuramate dehydrogenase: murB.
* D-Alanine <=> D-Alanyl-D-alanine. ATP + 2 D-Alanine <=> ADP + Orthophosphate + D-Alanyl-D-alanine (R01150, EC 6.3.2.4). Catalysed by D-alanine-D-alanine ligase: Q9312_07090.
* trans,trans-Farnesyl diphosphate => di-trans,poly-cis-Undecaprenyl diphosphate. trans,trans-Farnesyl diphosphate + 8 Isopentenyl diphosphate <=> di-trans,poly-cis-Undecaprenyl diphosphate + 8 Diphosphate (R06447, EC 2.5.1.31). Catalysed by undecaprenyl diphosphate synthase: Q9312_17240.
* di-trans,poly-cis-Undecaprenyl diphosphate => di-trans,poly-cis-Undecaprenyl phosphate. di-trans,poly-cis-Undecaprenyl diphosphate + H2O <=> di-trans,poly-cis-Undecaprenyl phosphate + Orthophosphate (R05627, EC 3.6.1.27). Catalysed by undecaprenyl-diphosphatase: Q9312_10150; undecaprenyl-diphosphatase: Q9312_15510.

Other genes on the map:
* Q9312_14615: penicillin-binding protein 1A [K05366; EC 2.4.99.28, 3.4.16.4]
* mrcB (Q9312_09675): penicillin-binding protein 1B [K05365; EC 2.4.99.28, 3.4.16.4]
* pbpC (Q9312_12165): penicillin-binding protein 1C [K05367; EC 2.4.99.28]
* ftsW (Q9312_07105): putative lipid II flippase FtsW [K03588; EC 2.4.99.28]
* rodA (Q9312_15190): rod shape-determining protein RodA [K05837; EC 2.4.99.28]
* mrdA (Q9312_15185): penicillin-binding protein 2 [K05515; EC 3.4.16.4]
* Q9312_07130: penicillin-binding transpeptidase domain-containing protein [K03587; EC 3.4.16.4]
* Q9312_15205: D-alanyl-D-alanine carboxypeptidase family protein [K07258; EC 3.4.16.4]

Compounds on the reference map, across all species:
UDP-N-acetyl-alpha-D-glucosamine; D-Alanine; trans,trans-Farnesyl diphosphate; UDP-N-acetylmuramoyl-L-alanyl-D-glutamate; D-Alanyl-D-alanine; UDP-N-acetylmuramate; UDP-N-acetylmuramoyl-L-alanine; di-trans,poly-cis-Undecaprenyl diphosphate; UDP-N-acetyl-3-(1-carboxyvinyl)-D-glucosamine; UDPMurNAc(oyl-L-Ala-D-gamma-Glu-L-Lys-D-Ala-D-Ala); MurAc(oyl-L-Ala-D-gamma-Glu-L-Lys-D-Ala-D-Ala)-diphospho-undecaprenol; UDP-N-acetylmuramoyl-L-alanyl-gamma-D-glutamyl-meso-2,6-diaminopimelate; UDP-N-acetylmuramoyl-L-alanyl-D-glutamyl-6-carboxy-L-lysyl-D-alanyl-D-alanine; UDP-N-acetylmuramoyl-L-alanyl-gamma-D-glutamyl-L-lysine; Undecaprenyl-diphospho-N-acetylmuramoyl-(N-acetylglucosamine)-L-alanyl-gamma-D-glutamyl-L-lysyl-D-alanyl-D-alanine; Undecaprenyl-diphospho-N-acetylmuramoyl-(N-acetylglucosamine)-L-alanyl-D-isoglutaminyl-L-lysyl-D-alanyl-D-alanine; Undecaprenyl-diphospho-N-acetylmuramoyl-(N-acetylglucosamine)-L-alanyl-D-isoglutaminyl-L-lysyl-(glycyl)5-D-alanyl-D-alanine; Crosslinked peptidoglycan; Undecaprenyl-diphospho-N-acetylmuramoyl-L-alanyl-D-glutamyl-meso-2,6-diaminopimeloyl-D-alanyl-D-alanine; Undecaprenyl-diphospho-N-acetylmuramoyl-(N-acetylglucosamine)-L-alanyl-D-glutamyl-meso-2,6-diaminopimeloyl-D-alanyl-D-alanine; Undecaprenyl-diphospho-N-acetylmuramoyl-(N-acetylglucosamine)-L-alanyl-D-isoglutaminyl-L-lysyl-(glycyl)-D-alanyl-D-alanine; Undecaprenyl-diphospho-N-acetylmuramoyl-(N-acetylglucosamine)-L-alanyl-D-isoglutaminyl-L-lysyl-(glycyl)3-D-alanyl-D-alanine; Undecaprenyl-diphospho-N-acetylmuramoyl-(N-acetylglucosamine)-L-alanyl-gamma-D-glutamyl-L-lysyl-(L-alanyl-L-alanyl)-D-alanyl-D-alanine; Undecaprenyl-diphospho-N-acetylmuramoyl-(N-acetylglucosamine)-L-alanyl-gamma-D-glutamyl-L-lysyl-(L-alanyl)-D-alanyl-D-alanine; di-trans,poly-cis-Undecaprenyl phosphate; di-trans,poly-cis-Undecaprenol; UDP-N-acetyl-alpha-D-muramoyl-L-alanyl-L-glutamate

The pathway described above: Peptidoglycan biosynthesis - Pleionea litopenaei
KEGG pathway plei00550
Class: Metabolism > Glycan biosynthesis and metabolism

Peptidoglycan is a macromolecule made of long aminosugar strands cross-linked by short peptides. It forms the cell wall in bacteria surrounding the cytoplasmic membrane. The glycan strands are typically comprised of repeating N-acetylglucosamine (GlcNAc) and N-acetylmuramic acid (MurNAc) disaccharides. Each MurNAc is linked to a peptide of three to five amino acid residues. Disaccharide subunits are first assembled on the cytoplasmic side of the bacterial membrane on a polyisoprenoid anchor (lipid I and II). Polymerization of disaccharide subunits by transglycosylases and cross-linking of glycan strands by transpeptidases occur on the other side of the membrane. Bacterial cell wall biosynthesis inhibitors form a major class of antibiotics.

Related pathways:
* D-Amino acid metabolism; Amino sugar and nucleotide sugar metabolism; Terpenoid backbone biosynthesis
